Organism: Streptomyces triticirhizae. Proteins placed by automatic annotation (unreviewed entries).

Member: UDP-N-acetylglucosamine diphosphorylase (EC 2.7.7.23); glucosamine-1-phosphate N-acetyltransferase (EC 2.3.1.157). Genes: glmU (EBN88_18980, A0A3M2LRI1)
  N-acetyl-alpha-D-glucosamine 1-phosphate + UTP + H(+) = UDP-N-acetyl-alpha-D-glucosamine + diphosphate [RHEA:13509]
  alpha-D-glucosamine 1-phosphate + acetyl-CoA = N-acetyl-alpha-D-glucosamine 1-phosphate + CoA + H(+) [RHEA:13725]

Pathway: LPS lipid A biosynthesis (bacterial outer membrane biogenesis) in Streptomyces triticirhizae.
